Organism: Cardiobacterium valvarum. Proteins placed by automatic annotation (unreviewed entries).

Other members. Genes: kbaZ (NCTC13294_02414, A0A381EEN0)

Pathway: D-tagatose 6-phosphate degradation (carbohydrate metabolism) in Cardiobacterium valvarum.
